Organism: Acetobacter vaccinii. Proteins placed by automatic annotation (unreviewed entries).

Other members. Genes: lspA (FLP30_01425, A0A5C1YQ40)

Pathway: lipoprotein biosynthesis (signal peptide cleavage) (protein modification) in Acetobacter vaccinii.
